Microbulbifer sp. CnH-101-G
===========================

Carbohydrate-active enzymes of this genome, by CAZy family (locus or protein name [GenBank protein]).
Taxonomy ID: 3243393
Lineage: cellular organisms; Bacteria; Pseudomonadati; Pseudomonadota; Gammaproteobacteria; Cellvibrionales; Microbulbiferaceae; Microbulbifer; unclassified Microbulbifer
Glycoside Hydrolases (GH) in 29 proteins; GlycosylTransferases (GT) in 38 proteins; Polysaccharide Lyases (PL) in 1 proteins; Carbohydrate Esterases (CE) in 5 proteins; Auxiliary Activitys (AA) in 2 proteins; Carbohydrate-Binding Modules (CBM) in 12 proteins

GH3 (2): ACJJID_03145 [XZY88851.1]; ACJJID_05975 (NagZ) [XZY89373.1]
GH5+CBM2+CBM2 (1): ACJJID_05585 [XZY89303.1]
GH13 (4): ACJJID_15225 [XZY87328.1]; ACJJID_15000 [XZY87283.1]; ACJJID_15120 [XZY87307.1]; ACJJID_15130 [XZY87309.1]
GH16 (1): ACJJID_03380 [XZY88897.1]
GH18 (2): ACJJID_01750 [XZY88583.1]; ACJJID_16310 [XZY87536.1]
GH23 (6): ACJJID_15780 [XZY87432.1]; ACJJID_09640 [XZY90082.1]; ACJJID_11820 (MltF) [XZY86681.1]; ACJJID_03595 [XZY88932.1]; ACJJID_00820 [XZY88408.1]; ACJJID_05920 [XZY89362.1]
GH23+CBM50+CBM50+CBM50 (1): ACJJID_10120 [XZY86363.1]
GH31 (1): ACJJID_15115 [XZY87306.1]
GH65 (1): ACJJID_09475 [XZY90050.1]
GH103 (2): ACJJID_18760 [XZY88002.1]; ACJJID_13135 (MltB) [XZY86932.1]
GH178 (1): ACJJID_04490 [XZY89106.1]
GH191 (1): ACJJID_08810 [XZY89924.1]
GHnc (2): ACJJID_15685 [XZY87413.1]; ACJJID_11050 [XZY86531.1]
GT1 (1): ACJJID_11240 [XZY86569.1]
GT2 (4): ACJJID_11835 [XZY86684.1]; ACJJID_01560 [XZY88547.1]; ACJJID_06890 [XZY89550.1]; ACJJID_06880 [XZY89548.1]
GT2+GT2 (2): ACJJID_01580 [XZY88551.1]; ACJJID_01670 [XZY88568.1]
GT2+GT4 (1): ACJJID_01660 (fragment) [XZY88566.1]
GT4 (13): ACJJID_05840 [XZY89347.1]; ACJJID_15435 [XZY90203.1]; ACJJID_09750 [XZY90104.1]; ACJJID_04480 [XZY89104.1]; ACJJID_01625 [XZY88560.1]; ACJJID_15400 [XZY87363.1]; ACJJID_12550 [XZY86824.1]; ACJJID_04210 [XZY89051.1]; ACJJID_05835 [XZY89346.1]; ACJJID_05845 [XZY89348.1]; ACJJID_04530 [XZY89114.1]; ACJJID_06240 [XZY89424.1]; ACJJID_02030 [XZY88636.1]
GT4+GT4 (1): ACJJID_01630 [XZY90228.1]
GT8 (1): ACJJID_05605 [XZY89307.1]
GT19 (1): ACJJID_03825 (LpxB) [XZY88975.1]
GT28 (1): ACJJID_12170 (MurG) [XZY86751.1]
GT30 (1): ACJJID_15430 (WaaA) [XZY90202.1]
GT51 (3): ACJJID_19725 (MrcB) [XZY88189.1]; ACJJID_18615 [XZY87974.1]; ACJJID_08045 (PbpC) [XZY89774.1]
GT84+GH189+GH94 (1): ACJJID_07250 [XZY89618.1]
GT107+GT107 (1): ACJJID_01685 (fragment) [XZY88571.1]
GT119 (2): ACJJID_13140 (RodA) [XZY86933.1]; ACJJID_12175 (FtsW) [XZY86752.1]
GT121 (1): ACJJID_15455 [XZY87372.1]
GTnc (3): ACJJID_05810 [XZY89341.1]; ACJJID_01680 [XZY88570.1]; ACJJID_00995 [XZY88440.1]
PLnc (1): ACJJID_01635 [XZY88561.1]
CE4 (3): ACJJID_03325 [XZY88887.1]; ACJJID_04400 [XZY89088.1]; ACJJID_06990 [XZY89567.1]
CE9 (1): ACJJID_12835 (NagA) [XZY86875.1]
CE11 (1): ACJJID_12145 (LpxC) [XZY86746.1]
AA10 (1): ACJJID_04775 [XZY89157.1]
AA10+CBM73 (1): ACJJID_14720 (GbpA) [XZY87229.1]
CBM2+CBM2 (1): ACJJID_04270 [XZY89062.1]
CBM5+CBM5+GH19 (1): ACJJID_13515 [XZY87004.1]
CBM13 (2): ACJJID_07070 [XZY89583.1]; ACJJID_09850 [XZY90121.1]
CBM32 (1): ACJJID_03370 (fragment) [XZY90153.1]
CBM48+GH13 (1): ACJJID_14400 (PulA) [XZY87166.1]
CBM50 (3): ACJJID_03200 [XZY88862.1]; ACJJID_17620 [XZY87781.1]; ACJJID_18710 [XZY87993.1]